Aminobenzoate degradation - Nocardia sp. CS682
KEGG pathway noz00627
Organism: Nocardia sp. CS682 (Prokaryotes > Bacteria > Actinomycetota > Nocardia)
The steps and any description are KEGG's general ones. This genome's genes are matched to them by orthology.
Class: Metabolism > Xenobiotics biodegradation and metabolism

Reactions
  Anthranilate => Anthraniloyl-CoA. ATP + Anthranilate + CoA <=> AMP + Diphosphate + Anthraniloyl-CoA (R00982, EC 6.2.1.32). Catalysed by 2-aminobenzoate-CoA ligase: DMB37_35720.
  Anthraniloyl-CoA => 2-Amino-5-oxocyclohex-1-enecarbonyl-CoA. Anthraniloyl-CoA + Oxygen + 2 NADH + 2 H+ <=> 2-Amino-5-oxocyclohex-1-enecarbonyl-CoA + H2O + 2 NAD+ (R03998, EC 1.14.13.40). Catalysed by anthraniloyl-CoA monooxygenase: DMB37_35745.
  Anthraniloyl-CoA => 2-Amino-5-oxocyclohex-1-enecarbonyl-CoA. Anthraniloyl-CoA + Oxygen + 2 NADPH + 2 H+ <=> 2-Amino-5-oxocyclohex-1-enecarbonyl-CoA + H2O + 2 NADP+ (R03999, EC 1.14.13.40). Catalysed by anthraniloyl-CoA monooxygenase: DMB37_35745.
  Benzoyl phosphate => Benzoate. Benzoyl phosphate + H2O <=> Benzoate + Orthophosphate (R01421, EC 3.6.1.7). Catalysed by acylphosphatase: DMB37_10280.
  Crotonoyl-CoA => (S)-3-Hydroxybutanoyl-CoA. (S)-3-Hydroxybutanoyl-CoA <=> Crotonoyl-CoA + H2O (R03026, EC 4.2.1.17). Catalysed by enoyl-CoA hydratase: DMB37_08250, DMB37_11080, DMB37_27015.
  Thiobenzamide => Thiobenzamide S-oxide. Thiobenzamide + Oxygen + NADPH + H+ <=> Thiobenzamide S-oxide + NADP+ + H2O (R07836, EC 1.14.13.-). Catalysed by monooxygenase: DMB37_06240, DMB37_27730.
  Thiobenzamide S-oxide => Thiobenzamide S,S-dioxide. Thiobenzamide S-oxide + NADPH + H+ + Oxygen <=> Thiobenzamide S,S-dioxide + NADP+ + H2O (R07837, EC 1.14.13.-). Catalysed by monooxygenase: DMB37_06240, DMB37_27730.
  Benzonitrile => Benzoate. Benzonitrile + 2 H2O <=> Benzoate + Ammonia (R05591, EC 3.5.5.1). Catalysed by nitrilase: DMB37_12105.
  Benzamide => Benzoate. Benzamide + H2O <=> Benzoate + Ammonia (R05590, EC 3.5.1.4). Catalysed by amidase: DMB37_23165, DMB37_27875, DMB37_30450, DMB37_36390, DMB37_37920.
